Organism: Aquilegia oxysepala
Source: MapMan bin assignment (PLAZA 5.0)

Genes assigned to this bin (3):
- Aqoxy3G00995
- Aqoxy3G00999
- Aqoxy3G02997

MapMan bin: RNA processing > messenger ribonucleoparticle (mRNP) export > TREX-2 mRNP trafficking complex > component DSS1/Sem1
Identifier: 16.10.2.4
Parent bin: RNA processing > messenger ribonucleoparticle (mRNP) export > TREX-2 mRNP trafficking complex
